GMP biosynthesis in Arthrobacter subterraneus

Class: Purine metabolism. Proteins placed by automatic annotation (unreviewed entries).

Sub-pathway: GMP from XMP (L-Gln route)
Step 1 of 1: GMP synthase (glutamine-hydrolyzing) (EC 6.3.5.2). Genes: guaA (SAMN04488693_101177, A0A1G8C8Z8)
  XMP + L-glutamine + ATP + H2O = GMP + L-glutamate + AMP + diphosphate + 2 H(+) [RHEA:11680]
